Organism: Natrinema salifodinae. Proteins placed by automatic annotation (unreviewed entries).

Sub-pathway: 1,4-dihydroxy-2-naphthoate from chorismate
Step 2 of 7: 2-succinyl-5-enolpyruvyl-6-hydroxy-3-cyclohexene-1-carboxylic-acid synthase (EC 2.2.1.9). Genes: menD (SAMN05216285_4136, A0A1I0QZK0)
  isochorismate + 2-oxoglutarate + H(+) = 5-enolpyruvoyl-6-hydroxy-2-succinyl-cyclohex-3-ene-1-carboxylate + CO2 [RHEA:25593]
Step 4 of 7: o-succinylbenzoate synthase (EC 4.2.1.113). Genes: menC (SAMN05216285_1141, A0A1I0MY59)
  (1R,6R)-6-hydroxy-2-succinyl-cyclohexa-2,4-diene-1-carboxylate = 2-succinylbenzoate + H2O [RHEA:10196]
Step 6 of 7: 1,4-dihydroxy-2-naphthoyl-CoA synthase (EC 4.1.3.36). Genes: menB (SAMN05216285_1138, A0A1I0MY27)
  2-succinylbenzoyl-CoA + H(+) = 1,4-dihydroxy-2-naphthoyl-CoA + H2O [RHEA:26562]

Pathway: 1,4-dihydroxy-2-naphthoate biosynthesis (quinol/quinone metabolism) in Natrinema salifodinae.
